2758443.3 (emmamglass/ProbioticsAndWomensHealth): Exchange and demand reactions
Organism: Mixta mediterraneensis
47 reactions.

Boundary reactions, extracellular, both ways: Na+; Ca2+; Mg; Oxaloacetate; Nitrate; L-Leucine; Trithionate; BIOT; PAN; Fe2+; Cl-; Citrate; Citrulline; Sulfate; Mn2+; Co2+; L-Tryptophan; Pyridoxol; Thiamin; Thyminose; K+; L-Tyrosine; L-Phenylalanine; Riboflavin; L-Valine; Phosphate; L-Methionine; H+; H2O; Nitrite; Ubiquinol-8; L-Alanine; L-Arginine; L-Asparagine; L-Aspartate; L-Cysteine; L-Glutamine; L-Glutamate; Glycine; L-Histidine; L-Isoleucine; L-Lysine; L-Proline; L-Serine; L-Threonine; D-Glucose.
Boundary reactions, cytosol, leaves the system: Biomass.